One carbon pool by folate in Candidatus Uzinura diaspidicola str. ASNER
Subsystem of Path2Models BMID000000142742, a genome-scale metabolic model of Candidatus Uzinura diaspidicola str. ASNER. It holds 5 reactions and 3 genes.
The model assigns no subsystems; reactions are grouped by the KEGG pathway of their KEGG reaction, so a group may be only a fragment of its pathway. Arrows are two-way because the pipeline did not curate directions.

1. 5-methyltetrahydrofolate:NADP+ oxidoreductase (MNXR3645_i), EC 1.5.1.20, 1.7.99.5
   H(+) + (6R)-5,10-methylenetetrahydrofolate + NADPH <=> 5-methyltetrahydrofolate(2-) + NADP(+)  (intracellular)
   Genes: ASNER_107
   KEGG R01224

2. 5-methyltetrahydrofolate:NAD+ oxidoreductase (MNXR3644_i), EC 1.5.1.20
   H(+) + NADH(2-) + (6R)-5,10-methylenetetrahydrofolate <=> 5-methyltetrahydrofolate(2-) + NAD(+)  (intracellular)
   Genes: ASNER_107
   KEGG R07168

3. 5-Methyltetrahydrofolate:L-homocysteine S-methyltransferase (MNXR3495_i), EC 2.1.1.13, 2.1.1.14
   L-methionine zwitterion + (6S)-5,6,7,8-tetrahydrofolate <=> homocysteine zwitterion + 5-methyltetrahydrofolate(2-)  (intracellular)
   Genes: ASNER_065
   KEGG R00946

4. 5-methyltetrahydrofolate:ferredoxin oxidoreductase (MNXR8683_i), EC 1.5.7.1
   2 H(+) + 2 reduced ferredoxin + (6R)-5,10-methylenetetrahydrofolate <=> 2 oxidized ferredoxin + 5-methyltetrahydrofolate(2-)  (intracellular)
   Genes: ASNER_107
   KEGG R01217

5. 10-Formyltetrahydrofolate:L-methionyl-tRNA N-formyltransferase (MNXR55425_i), EC 2.1.2.9
   (6S)-5,6,7,8-tetrahydrofolate + N-formylmethionyl-tRNA(fMet) <=> 10-formyltetrahydrofolate(2-) + Met-tRNA(Met)  (intracellular)
   Genes: ASNER_064
   KEGG R03940